Starch and sucrose metabolism - Pectobacterium sinaloense
KEGG pathway psia00500
Organism: Pectobacterium sinaloense (Prokaryotes > Bacteria > Enterobacteria > Pectobacterium)
Derived from the reference map by orthology, which does not show that the pathway is active here.
Only part of this genome's gene assignments is listed here.
Class: Metabolism > Carbohydrate metabolism

Glycogen degradation, glycogen => glucose-6P (module M00855, partly present)
(1) Starch => D-Glucose 1-phosphate. Starch + Orthophosphate <=> Amylose + D-Glucose 1-phosphate (R02111, EC 2.4.1.1). Catalysed by 4-alpha-glucanotransferase: malQ (ACSJGL_19945); glycogen debranching enzyme: glgX (ACSJGL_19895).
(2) D-Glucose 1-phosphate <=> D-Glucose 6-phosphate (R08639, EC 5.4.2.2). Catalysed by phosphoglucomutase: pgm (ACSJGL_12290).

Further reactions
- D-Glucose 1-phosphate => ADP-glucose. ATP + D-Glucose 1-phosphate <=> Diphosphate + ADP-glucose (R00948, EC 2.7.7.27). Catalysed by glucose-1-phosphate adenylyltransferase: glgC (ACSJGL_19900).
- ADP-glucose => Amylose. ADP-glucose + Amylose <=> ADP + Amylose (R02421, EC 2.4.1.21). Catalysed by starch synthase: glgA (ACSJGL_19905).
- D-Glucose => D-Glucose 6-phosphate. ATP + D-Glucose <=> ADP + D-Glucose 6-phosphate (R00299, EC 2.7.1.2). Catalysed by glucokinase: glk (ACSJGL_11945).
- alpha,alpha-Trehalose => alpha,alpha'-Trehalose 6-phosphate. alpha,alpha-Trehalose + Protein N(pi)-phospho-L-histidine <=> alpha,alpha'-Trehalose 6-phosphate + Protein histidine (R02780, EC 2.7.1.201). Catalysed by sugar PTS system EIIA component: crr (ACSJGL_14050).
- Maltose => Maltose 6'-phosphate. Protein N(pi)-phospho-L-histidine + Maltose <=> Protein histidine + Maltose 6'-phosphate (R04111, EC 2.7.1.208). Catalysed by sugar PTS system EIIA component: crr.
- Maltose => D-Glucose + Amylose. Amylose + n D-Glucose <=> n Maltose (R05196, EC 2.4.1.25). Catalysed by 4-alpha-glucanotransferase: malQ.

Modules complete in this genome
- Glycogen biosynthesis, glucose-1P => glycogen/starch (M00854)
